Ectoine biosynthesis in Lederbergia galactosidilytica

Class: Amine and polyamine biosynthesis. Proteins placed by automatic annotation (unreviewed entries).

Sub-pathway: L-ectoine from L-aspartate 4-semialdehyde
Step 1 of 3: diaminobutyrate--2-oxoglutarate transaminase (EC 2.6.1.76). Genes: ABB05_19710 (A0A177ZHF3)
  L-2,4-diaminobutanoate + 2-oxoglutarate = L-aspartate 4-semialdehyde + L-glutamate [RHEA:11160]
Step 2 of 3: diaminobutyrate acetyltransferase (EC 2.3.1.178). Genes: ectA (ABB05_19705, A0A177ZHT3)
  L-2,4-diaminobutanoate + acetyl-CoA = (2S)-4-acetamido-2-aminobutanoate + CoA + H(+) [RHEA:16901]
Step 3 of 3: ectoine synthase (EC 4.2.1.108). Genes: ectC (ABB05_19715, A0A0Q9YCY3)
  (2S)-4-acetamido-2-aminobutanoate = L-ectoine + H2O [RHEA:17281]
